Fructose and mannose metabolism in Methanobrevibacter gottschalkii
Subsystem of Methanobrevibacter gottschalkii (mohammadrezazargar/cowmunity1.0), a genome-scale metabolic model of Methanobrevibacter gottschalkii. It holds 5 reactions and 2 genes.
The model file names no subsystems; reactions are grouped by the subsystem or pathway that their identifiers have in BiGG, VMH, KEGG or MetaCyc, so a group may be only a fragment of its pathway.

- D-mannose-6-phosphate <=> D-Mannose1-phosphate in the cytosol_0. D-Mannose 6-phosphate 1,6-phosphomutase (EC 5.4.2.8), encoded by fig|190974.3.peg.854.
- ATP + D-fructose-1-phosphate => ADP + H+ + D-fructose-1,6-bisphosphate in the cytosol_0. ATP:D-fructose-1-phosphate 6-phosphotransferase (EC 2.7.1.56), no gene assigned.
- L-Fuculose1-phosphate <=> Glycerone-phosphate + L-Lactaldehyde in the cytosol_0. L-Fuculose-1-phosphate lactaldehyde-lyase (EC 4.1.2.17), encoded by fig|190974.3.peg.1315.
- D-fructose-1-phosphate <=> Glycerone-phosphate + D-Glyceraldehyde in the cytosol_0. D-Fructose 1-phosphate D-glyceraldehyde-3-phosphate-lyase (EC 4.1.2.13), no gene assigned.
- ATP + D-Glyceraldehyde => ADP + H+ + Glyceraldehyde3-phosphate in the cytosol_0. ATP:D-glyceraldehyde 3-phosphotransferase (EC 2.7.1.28), no gene assigned.

Genes: fig|190974.3.peg.854, fig|190974.3.peg.1315